D-tagatose 6-phosphate degradation in Rhodanobacter denitrificans

Class: Carbohydrate metabolism. Proteins placed by automatic annotation (unreviewed entries).

Other members. Genes: R2APBS1_3426 (M4NHY3)
